Protein lipoylation via exogenous pathway in Coprothermobacter proteolyticus DSM 5265

Class: Protein modification. Proteins placed by automatic annotation (unreviewed entries).

Other members. Genes: COPRO5265_0851 (B5Y8U2)
